GGCT
Organism: Homo sapiens
Evidence: text mining, prediction, high-throughput screens or automatic expansion of pathway diagrams; not curated as such by hand
Identifier: O75223
Protein name: Gamma-glutamylcyclotransferase

Text-mined or predicted regulation:
1. E2F4 (Transcription factor E2F4) regulates transcription of GGCT [HTRIdb, PAZAR, DoRothEA confidence D; PMID 17531812]
2. Transcription factors without a cited paper, each regulates transcription of GGCT: CEBPA, CTCF, EGR1, ETS1, FOS, FOXA1, GATA3, HNF4A, MITF, SOX2, STAT1, TFAP2C [PAZAR, DoRothEA confidence D]; IRF3 [ReMap, DoRothEA confidence D]; NFYA [ENCODE-proximal]; NFYB [ENCODE-proximal, ReMap, DoRothEA confidence D]; TP53 [ARACNe-GTEx, PAZAR, DoRothEA confidence D]